Organism: Pseudohaliea rubra DSM 19751. Proteins placed by automatic annotation (unreviewed entries).

Sub-pathway: xanthine from guanine
Step 1 of 1: guanine deaminase (EC 3.5.4.3). Genes: HRUBRA_01766 (A0A095VQN8)
  guanine + H2O + H(+) = xanthine + NH4(+) [RHEA:14665]

Pathway: guanine degradation (purine metabolism) in Pseudohaliea rubra DSM 19751.
